Disease: Kenny-Caffey syndrome type 1
Species: Mus musculus
Database: Rat Genome Database disease ontology annotations
Description: A Kenny-Caffey syndrome that has material basis in homozygous or compound heterozygous mutation in the TBCE gene, encoding tubulin-specific chaperone E, on chromosome 1q42.
Identifier: DOID:0080722
Synonyms: KCS1; Kenny-Caffey syndrome, autosomal recessive; Kenny-Caffey syndrome, autosomal recessive form; Kenny-Caffey syndrome, type I
Parent terms: is a autosomal recessive disease; is a Kenny-Caffey syndrome
Evidence codes: ISO sequence orthology

Genes annotated directly (1):
- Tbce (tubulin-specific chaperone E): ISO from CTD; ISO from OMIM; ISO from ClinVar PMID:12389028
